Organism: Quercus lobata
Source: MapMan bin assignment (PLAZA 5.0)

Genes assigned to this bin (1):
- QL12p040680

MapMan bin: Lipid metabolism > phytosterol biosynthesis > phytosterol C4-demethylation complex > scaffold protein component ERG28
Identifier: 5.5.2.5
Parent bin: Lipid metabolism > phytosterol biosynthesis > phytosterol C4-demethylation complex
